Organism: Saccharum spontaneum
Source: MapMan bin assignment (PLAZA 5.0)

Genes assigned to this bin (5):
Sspon.03G0022490-3D, Sspon.04G0013580-2B, Sspon.03G0022490-2C, Sspon.03G0022490-1A, Sspon.04G0013580-1A

MapMan bin: Protein modification > lipidation > glycophosphatidylinositol (GPI) anchor addition > GPI transamidase complex > component PIG-T
Identifier: 18.3.4.2.3
Parent bin: Protein modification > lipidation > glycophosphatidylinositol (GPI) anchor addition > GPI transamidase complex
